Propanoate degradation in Acaryochloris marina MBIC11017

Class: Organic acid metabolism. Proteins placed by automatic annotation (unreviewed entries).

Member: aconitate hydratase (EC 4.2.1.3); 2-methylisocitrate dehydratase (EC 4.2.1.99). Genes: acnB (AM1_1630, B0CA66)
  citrate = D-threo-isocitrate [RHEA:10336]
  (2S,3R)-3-hydroxybutane-1,2,3-tricarboxylate = 2-methyl-cis-aconitate + H2O [RHEA:17941]
